Campylobacter sp. CFSAN122748
=============================

Carbohydrate-active enzymes of this genome, by CAZy family (locus or protein name [GenBank protein]).
Taxonomy ID: 2997793
Lineage: cellular organisms; Bacteria; Pseudomonadati; Campylobacterota; Epsilonproteobacteria; Campylobacterales; Campylobacteraceae; Campylobacter; unclassified Campylobacter
Glycoside Hydrolases (GH) in 3 proteins; GlycosylTransferases (GT) in 26 proteins; Carbohydrate Esterases (CE) in 1 proteins; Carbohydrate-Binding Modules (CBM) in 2 proteins

GH23 (1): OT390_04340 [WPM69236.1]
GH23+CBM50 (1): OT390_03380 [WPM69064.1]
GHnc (1): OT390_07755 [WPM68266.1]
GT2 (6): OT390_07405 [WPM68199.1]; OT390_05795 [WPM67906.1]; OT390_05745 (PglI) [WPM67896.1]; OT390_05785 [WPM67904.1]; OT390_05835 [WPM67913.1]; OT390_07305 [WPM68179.1]
GT2+CBM47 (1): OT390_07295 [WPM68178.1]
GT2+GT2 (1): OT390_05780 [WPM67903.1]
GT4 (3): OT390_05750 (PglH) [WPM67897.1]; OT390_05730 (PglA) [WPM67893.1]; OT390_05740 (PglJ) [WPM67895.1]
GT9 (2): OT390_05840 [WPM67914.1]; OT390_05770 (WaaC) [WPM67901.1]
GT19 (1): OT390_01600 (LpxB) [WPM68737.1]
GT28 (1): OT390_05315 (MurG) [WPM67813.1]
GT30 (1): OT390_03695 (WaaA) [WPM69120.1]
GT42 (1): OT390_05800 [WPM67907.1]
GT51 (1): OT390_02705 [WPM68941.1]
GT66 (1): OT390_05735 (PglB) [WPM67894.1]
GT82 (2): OT390_05820 (fragment) [WPM67910.1]; OT390_05790 [WPM67905.1]
GT107+GT107 (1): OT390_07145 [WPM68152.1]
GT119 (2): OT390_06505 [WPM68039.1]; OT390_05310 (FtsW) [WPM67812.1]
GTnc (2): OT390_07310 [WPM68180.1]; OT390_06655 (PseG) [WPM68064.1]
CE11 (1): OT390_00925 (LpxC) [WPM68612.1]